A KEGG organism pathway
Organism: Halomonas alkalicola (Prokaryotes > Bacteria > other Gammaproteobacteria > Halomonas)
Derived from the reference map by orthology, which does not show that the pathway is active here.
Only part of this genome's gene assignments is listed here.

[Genes]
- ppk1 (B6N23_12335): polyphosphate kinase [K00937; EC 2.7.4.1]
- pnp (B6N23_09105): polyribonucleotide nucleotidyltransferase [K00962; EC 2.7.7.8]
- pcnB (B6N23_09075): poly(A) polymerase [K00970; EC 2.7.7.19]
- eno (B6N23_03960): phosphopyruvate hydratase [K01689; EC 4.2.1.11]
- eno (B6N23_12490): phosphopyruvate hydratase [K01689; EC 4.2.1.11]
- rho (B6N23_12295): transcription termination factor Rho [K03628]
- hfq (B6N23_14785): host factor-I protein [K03666]
- rhlB (B6N23_03595): ATP-dependent RNA helicase RhlB [K03732; EC 5.6.2.7]
- groL (B6N23_02675): chaperonin GroEL [K04077; EC 5.6.1.7]
- rne (B6N23_03800): ribonuclease E [K08300; EC 3.1.26.12]
- rnr (B6N23_06725): ribonuclease R [K12573; EC 3.1.13.1]

The pathway described above: RNA degradation - Halomonas alkalicola
KEGG pathway halw03018
Class: Genetic Information Processing > Folding, sorting and degradation
